Organism: Marinobacterium lacunae. Proteins placed by automatic annotation (unreviewed entries).

Member. Genes: ADIMK_0200 (A0A081G4H3)
  C-terminal L-cysteinyl-[HypE protein] + carbamoyl phosphate + ATP + H2O = C-terminal S-carboxamide-L-cysteinyl-[HypE protein] + AMP + phosphate + diphosphate + H(+) [RHEA:55636]

Pathway: [NiFe] hydrogenase maturation (protein modification) in Marinobacterium lacunae.
